Thiamine diphosphate biosynthesis in Sphingomonas glacialis

Class: Cofactor biosynthesis. Proteins placed by automatic annotation (unreviewed entries).

Sub-pathway: thiamine phosphate from 4-amino-2-methyl-5-diphosphomethylpyrimidine and 4-methyl-5-(2-phosphoethyl)-thiazole
Step 1 of 1: thiamine phosphate synthase (EC 2.5.1.3). Genes: thiE (EAH76_08375, A0A502G082)
  4-methyl-5-(2-phosphooxyethyl)-thiazole + 4-amino-2-methyl-5-(diphosphooxymethyl)pyrimidine + H(+) = thiamine phosphate + diphosphate [RHEA:22328]
  2-[(2R,5Z)-2-carboxy-4-methylthiazol-5(2H)-ylidene]ethyl phosphate + 4-amino-2-methyl-5-(diphosphooxymethyl)pyrimidine + 2 H(+) = thiamine phosphate + CO2 + diphosphate [RHEA:47844]
  2-(2-carboxy-4-methylthiazol-5-yl)ethyl phosphate + 4-amino-2-methyl-5-(diphosphooxymethyl)pyrimidine + 2 H(+) = thiamine phosphate + CO2 + diphosphate [RHEA:47848]

Sub-pathway: thiamine diphosphate from thiamine phosphate
Step 1 of 1: thiamine-phosphate kinase (EC 2.7.4.16). Genes: thiL (EAH76_02460, A0A502G4D3)
  thiamine phosphate + ATP = thiamine diphosphate + ADP [RHEA:15913]

Not placed at a step:
Member: phosphomethylpyrimidine synthase (EC 4.1.99.17). Genes: thiC (EAH76_12750, A0A502FTM3)
  5-amino-1-(5-phospho-beta-D-ribosyl)imidazole + S-adenosyl-L-methionine = 4-amino-2-methyl-5-(phosphooxymethyl)pyrimidine + CO + 5'-deoxyadenosine + formate + L-methionine + 3 H(+) [RHEA:24840]
Member: thiazole synthase (EC 2.8.1.10). Genes: thiS (EAH76_06590, A0A502FZ68)
  [ThiS sulfur-carrier protein]-C-terminal-Gly-aminoethanethioate + 2-iminoacetate + 1-deoxy-D-xylulose 5-phosphate = [ThiS sulfur-carrier protein]-C-terminal Gly-Gly + 2-[(2R,5Z)-2-carboxy-4-methylthiazol-5(2H)-ylidene]ethyl phosphate + 2 H2O + H(+) [RHEA:26297]
Other members. Genes: EAH76_20860 (A0A502FGB8)
